Lipopolysaccharide biosynthesis in Moraxella porci DSM 25326

Class: Bacterial outer membrane biogenesis. Proteins placed by automatic annotation (unreviewed entries).

Member: 3-deoxy-8-phosphooctulonate synthase (EC 2.5.1.55). Genes: kdsA (B0681_00370, A0A1T0CVL9)
  D-arabinose 5-phosphate + phosphoenolpyruvate + H2O = 3-deoxy-alpha-D-manno-2-octulosonate-8-phosphate + phosphate [RHEA:14053]
